A KEGG organism pathway
Organism: Lagenorhynchus albirostris (white-beaked dolphin) (Eukaryotes > Animals > Mammals > Artiodactyla)
Projected from a reference pathway through KEGG orthologs, so not all of it need apply to this organism.

## Interactions and regulation (reference wiring, genes placed by orthology)
* Key: -> activation, -| inhibition, => induced expression, =| repressed expression, --- binding, -+- dissociation, ..> indirect effect, -/- lost interaction, ... state change.
* LYN phosphorylates CD79A, CD79B, BTK, SYK and CD19
* LYN -> DAPP1 (phosphorylation)
* SYK phosphorylates BLNK and PLCG2
* SYK -> PIK3AP1 (phosphorylation)
* BLNK --- BTK; GRB2
* BTK phosphorylates PLCG2
* PLCG2 --- BLNK
* PLCG2 is linked to RASGRP3 and PRKCB via Diacylglycerol
* PLCG2 -> D-myo-Inositol 1,4,5-trisphosphate
* PRKCB -> CARD11 (phosphorylation)
* RASGRP3 -> HRAS group (HRAS, KRAS, NRAS, 132518481 [HRAS])
* HRAS group ..> FOS/JUN
* HRAS group -> RAF1
* RAF1 -> MAP2K1/MAP2K2 (phosphorylation)
* MAP2K1/MAP2K2 -> MAPK3/MAPK1 (phosphorylation)
* MAPK3/MAPK1 -> FOS/JUN (phosphorylation)
* GRB2 --- SOS2/SOS1
* SOS2/SOS1 -> RASGRP3
* PIK3AP1 --- PIK3CD group (PIK3CD, PIK3CB, PIK3CA, PIK3R3, PIK3R1, PIK3R2)
* PIK3CD group is linked to AKT3/AKT2/AKT1 via Phosphatidylinositol-3,4,5-trisphosphate
* AKT3/AKT2/AKT1 -| GSK3B (phosphorylation)
* AKT3/AKT2/AKT1 phosphorylates the complex of IKBKB + IKBKG + CHUK
* DAPP1 -> RAC1 group (RAC1, RAC2, RAC3, 132514445 [RAC1])
* CD19 -> PIK3CD group; VAV3/VAV1/VAV2
* PTPN6 --- CD22; CD72
* PTPN6 -| BTK; SYK (dephosphorylation)
* BLK -> PLCG2 (phosphorylation)
* VAV3/VAV1/VAV2 --- BLNK
* VAV3/VAV1/VAV2 -> RAC1 group
* Calcium cation -> PPP3CB group (PPP3CB, PPP3CA, PPP3CC, PPP3R2, PPP3R1)
* PPP3CB group dephosphorylates NFATC2/NFATC1/NFATC3
* INPP5D/INPPL1 --- 132511379 [FCGR2B]
* INPP5D/INPPL1 -| Phosphatidylinositol-3,4,5-trisphosphate (dephosphorylation)
* the complex of MALT1 + BCL10 + CARD11 -> IKBKG (ubiquitination)
* IKBKB phosphorylates NFKBIB/NFKBIA
* NFKBIB/NFKBIA -+- NFKB1/RELA

## Genes
* PIK3CD (132515254): phosphatidylinositol-4,5-bisphosphate 3-kinase catalytic subunit alpha/beta/delta [K00922; EC 2.7.1.153]
* PIK3CB (132520904): phosphatidylinositol-4,5-bisphosphate 3-kinase catalytic subunit alpha/beta/delta [K00922; EC 2.7.1.153]
* PIK3CA (132521007): phosphatidylinositol-4,5-bisphosphate 3-kinase catalytic subunit alpha/beta/delta [K00922; EC 2.7.1.153]
* NFKB1 (132519670): nuclear factor NF-kappa-B p105 subunit [K02580]
* NFKBIB (132510047): NF-kappa-B inhibitor beta [K02581]
* PIK3R3 (132514819): phosphoinositide-3-kinase regulatory subunit alpha/beta/delta [K02649]
* PIK3R1 (132516864): phosphoinositide-3-kinase regulatory subunit alpha/beta/delta [K02649]
* PIK3R2 (132517475): phosphoinositide-3-kinase regulatory subunit alpha/beta/delta [K02649]
* 132518481: GTPase HRas [K02833]
* HRAS (132525489): GTPase HRas [K02833]
* GSK3B (132521175): glycogen synthase kinase 3 beta [K03083; EC 2.7.11.26]
* INPP5D (132522005): phosphatidylinositol-3,4,5-trisphosphate 5-phosphatase 1 [K03084; EC 3.1.3.86]
* SOS2 (132516433): son of sevenless [K03099]
* SOS1 (132531041): son of sevenless [K03099]
* CR2 (132509365): complement receptor type 2 [K04012]
* PPP3CB (132506700): (RefSeq) serine/threonine-protein phosphatase 2B catalytic subunit beta isoform isoform X1 [K04348; EC 3.1.3.16]
* PPP3CA (132519669): (RefSeq) protein phosphatase 3 catalytic subunit alpha isoform X1 [K04348; EC 3.1.3.16]
* PPP3CC (132523855): (RefSeq) serine/threonine-protein phosphatase 2B catalytic subunit gamma isoform isoform X1 [K04348; EC 3.1.3.16]
* GRB2 (132511727): growth factor receptor-bound protein 2 [K04364]
* RAF1 (132526780): RAF proto-oncogene serine/threonine-protein kinase [K04366; EC 2.7.11.1]
* MAP2K1 (132522244): mitogen-activated protein kinase kinase 1 [K04368; EC 2.7.12.2]
* MAP2K2 (132517752): mitogen-activated protein kinase kinase 2 [K04369; EC 2.7.12.2]
* MAPK3 (132504703): mitogen-activated protein kinase 1/3 [K04371; EC 2.7.11.24]
* MAPK1 (132532361): mitogen-activated protein kinase 1/3 [K04371; EC 2.7.11.24]
* FOS (132511387): proto-oncogene protein c-fos [K04379]
* RAC1 (132504801): Ras-related C3 botulinum toxin substrate 1 [K04392]
* 132514445: Ras-related C3 botulinum toxin substrate 1 [K04392]
* NFATC1 (132504443): nuclear factor of activated T-cells, cytoplasmic 1 [K04446]
* JUN (132514741): transcription factor AP-1 [K04448]
* AKT3 (132508501): RAC serine/threonine-protein kinase [K04456; EC 2.7.11.1]
* AKT2 (132510312): RAC serine/threonine-protein kinase [K04456; EC 2.7.11.1]
* AKT1 (132520052): RAC serine/threonine-protein kinase [K04456; EC 2.7.11.1]
* CHUK (132507048): inhibitor of nuclear factor kappa-B kinase subunit alpha [K04467; EC 2.7.11.10]
* NFKBIA (132517023): NF-kappa-B inhibitor alpha [K04734]
* RELA (132525632): transcription factor p65 [K04735]
* PTPN6 (132529179): (RefSeq) tyrosine-protein phosphatase non-receptor type 6 [K05697; EC 3.1.3.48]
* VAV3 (132514573): guanine nucleotide exchange factor VAV [K05730]
* VAV1 (132518712): guanine nucleotide exchange factor VAV [K05730]
* VAV2 (132523240): guanine nucleotide exchange factor VAV [K05730]
* LYN (132508325): tyrosine-protein kinase Lyn [K05854; EC 2.7.10.2]
* SYK (132523000): spleen tyrosine kinase [K05855; EC 2.7.10.2]
* PLCG2 (132509732): phosphatidylinositol phospholipase C, gamma-2 [K05859; EC 3.1.4.11]
* PPP3R2 (132523081): (RefSeq) LOW QUALITY PROTEIN: calcineurin subunit B type 2 [K06268]
* PPP3R1 (132531951): (RefSeq) calcineurin subunit B type 1 [K06268]
* CD19 (132505896): B-lymphocyte antigen CD19 [K06465]
* CD22 (132509709): CD22 antigen [K06467]
* CD72 (132523551): CD72 antigen [K06504]
* CD79A (132509776): CD79A antigen [K06506]
* CD79B (132511497): CD79B antigen [K06507]
* CD81 (132525519): CD81 antigen [K06508]
* IKBKB (132512776): inhibitor of nuclear factor kappa-B kinase subunit beta [K07209; EC 2.7.11.10]
* IKBKG (132513395): inhibitor of nuclear factor kappa-B kinase subunit gamma [K07210]
* CARD11 (132505345): caspase recruitment domain-containing protein 11 [K07367]
* BCL10 (132516099): B-cell CLL/lymphoma 10 [K07368]
* MALT1 (132503870): mucosa-associated lymphoid tissue lymphoma translocation protein 1 [K07369; EC 3.4.22.-]
* BTK (132512987): Bruton agammaglobulinemia tyrosine kinase [K07370; EC 2.7.10.2]
* BLNK (132507023): B-cell linker protein [K07371]
* KRAS (132529771): GTPase KRas [K07827]
* NRAS (132514489): GTPase NRas [K07828]
* RAC2 (132528957): Ras-related C3 botulinum toxin substrate 2 [K07860]
* RAC3 (132510676): Ras-related C3 botulinum toxin substrate 3 [K07861]
* BLK (132523048): B lymphoid tyrosine kinase [K08890; EC 2.7.10.2]
* DAPP1 (132519661): dual adapter for phosphotyrosine and 3-phosphotyrosine and 3-phosphoinositide [K12229]
* PIK3AP1 (132506906): phosphoinositide 3-kinase adapter protein 1 [K12230]
* RASGRP3 (132531465): RAS guanyl-releasing protein 3 [K12362]
* 132511379: low affinity immunoglobulin gamma Fc receptor II-b [K12560]
* INPPL1 (132526091): phosphatidylinositol-3,4,5-trisphosphate 5-phosphatase 2 [K15909; EC 3.1.3.86]
* NFATC2 (132505438): nuclear factor of activated T-cells, cytoplasmic 2 [K17332]
* NFATC3 (132510479): nuclear factor of activated T-cells, cytoplasmic 3 [K17333]
* PRKCB (132504690): classical protein kinase C beta type [K19662; EC 2.7.11.13]

This pathway is B cell receptor signaling pathway - Lagenorhynchus albirostris (white-beaked dolphin).
KEGG pathway lalb04662
Class: Organismal Systems > Immune system
